EMBL GEMs Sphingomonas pituitosa NBRC 102491: Glycine and Serine Metabolism
Organism: Sphingomonas pituitosa NBRC 102491
8 reactions and 8 genes.
The model file names no subsystems; reactions are grouped by the subsystem or pathway that their identifiers have in BiGG, VMH, KEGG or MetaCyc, so a group may be only a fragment of its pathway.

1. D-serine dehydrogenase
   NADP+ + D-Serine ⇌ 2-Aminomalonate semialdehyde + H+ + NADPH  (cytosol)
   Genes: WP_066721216.1

2. L-serine dehydrogenase, EC 1.1.1.276
   NADP+ + L-Serine ⇌ 2-Aminomalonate semialdehyde + H+ + NADPH  (cytosol)
   Genes: WP_066721216.1 or WP_066726198.1

3. Phosphoglycerate dehydrogenase, EC 1.1.1.95
   3-Phospho-D-glycerate + NAD+ → 3-Phosphohydroxypyruvate + H+ + NADH  (cytosol)
   Genes: WP_066725521.1

4. Phosphoserine transaminase, EC 2.6.1.52
   3-Phosphohydroxypyruvate + L-Glutamate → 2-Oxoglutarate + O-Phospho-L-serine  (cytosol)
   Genes: WP_066725524.1

5. Phosphoserine phosphatase (L-serine), EC 3.1.3.3
   H2O + O-Phospho-L-serine → Phosphate + L-Serine  (cytosol)
   Genes: WP_066717237.1

6. Glycine hydroxymethyltransferase, reversible, EC 2.1.2.1
   L-Serine + 5,6,7,8-Tetrahydrofolate ⇌ Glycine + H2O + 5,10-Methylenetetrahydrofolate  (cytosol)
   Genes: WP_066720111.1

7. Glycine C-acetyltransferase, EC 2.3.1.37
   Acetyl-CoA + Glycine ⇌ L-2-Amino-3-oxobutanoate + CoA  (cytosol)

8. L-serine deaminase, EC 4.3.1.19
   L-Serine → Ammonium + Pyruvate  (cytosol)
   Genes: WP_066722244.1 or WP_066722404.1

Genes: WP_066721216.1, WP_066720111.1, WP_066726198.1, WP_066725521.1, WP_066725524.1, WP_066717237.1, WP_066722244.1, WP_066722404.1